Protein modification > phosphorylation > protein serine/threonine phosphatase superfamily > PPP Fe-Zn-dependent phosphatase families > PPKL-class phosphatase (BSU/BSL)
Setaria italica, MapMan bin assignment (PLAZA 5.0)

Identifier: 18.4.25.1.7
Parent bin: Protein modification > phosphorylation > protein serine/threonine phosphatase superfamily > PPP Fe-Zn-dependent phosphatase families

Genes assigned to this bin (3):
- Seita.9G156000
- Seita.3G059000
- Seita.3G390500
